Target: Thpo
Organism: Rattus norvegicus (translated from human by orthology)
Identifier: P49745
Protein name: Thrombopoietin

Regulation collected from pathway and interaction resources:
- Signalling regulators without a cited paper, each activates Thpo: Hgf, Il6, Tgfb1 [Wang]